# Nutrient uptake > nitrogen assimilation > nitrate uptake system > transcriptional repressor (NIGT)

Organism: Punica granatum
Source: MapMan bin assignment (PLAZA 5.0)

Genes assigned to this bin (2):
- PGR102G0627
- PGR119G0636

Identifier: 25.1.2.3
Parent bin: Nutrient uptake > nitrogen assimilation > nitrate uptake system
